Peroxisomal fatty acid beta-oxidation in Fusarium gaditjirri

Class: Lipid metabolism. Proteins placed by automatic annotation (unreviewed entries).

Member: acyl-CoA oxidase (EC 1.3.3.6). Genes: FGADI_6110 (A0A8H4WXD8)
  a 2,3-saturated acyl-CoA + O2 = a (2E)-enoyl-CoA + H2O2 [RHEA:38959]
